MapMan bin: Solute transport > carrier-mediated transport > APC superfamily > NCS-1 family > nucleobase cation transporter (PLUTO)
Species: Chenopodium quinoa
Database: MapMan bin assignment (MapMan store resource 546)
Identifier: 24.2.3.2.1
Parent bin: Solute transport > carrier-mediated transport > APC superfamily > NCS-1 family

Genes assigned to this bin (2):
- aur62042706-ra
- aur62026979-ra
